Organism: Ananas comosus
Source: MapMan bin assignment (PLAZA 5.0)

Genes assigned to this bin (3):
- Aco011372
- LOC109720301 (sister chromatid cohesion 1 protein 3)
- LOC109726882 (sister chromatid cohesion 1 protein 3-like)

MapMan bin: Cell cycle organisation > mitosis and meiosis > sister chromatid separation > cohesin regulator complex > mitotic-specific Kleisin-type component SCC1
Identifier: 13.3.4.1.3
Parent bin: Cell cycle organisation > mitosis and meiosis > sister chromatid separation > cohesin regulator complex
